Organism: Salegentibacter flavus. Proteins placed by automatic annotation (unreviewed entries).

Member: thymidylate synthase (EC 2.1.1.45). Genes: thyA (SAMN05660413_01031, A0A1I4YYC5)
  dUMP + (6R)-5,10-methylene-5,6,7,8-tetrahydrofolate = 7,8-dihydrofolate + dTMP [RHEA:12104]

Pathway: dTTP biosynthesis (pyrimidine metabolism) in Salegentibacter flavus.
